A KEGG organism pathway
Organism: Treponema sp. OMZ 838 (Prokaryotes > Bacteria > Spirochaetota > Treponema)
Genes are placed on KEGG's reference pathway by orthology. The organism may not use every step.

## Reactions
  Acetyl-CoA <=> Acetoacetyl-CoA. 2 Acetyl-CoA <=> CoA + Acetoacetyl-CoA (R00238, EC 2.3.1.9). Catalysed by acetyl-CoA C-acetyltransferase: JO41_10320.
  Acetoacetate <=> (R)-3-Hydroxybutanoate. (R)-3-Hydroxybutanoate + NAD+ <=> Acetoacetate + NADH + H+ (R01361, EC 1.1.1.30). Catalysed by 3-hydroxybutyrate dehydrogenase: JO41_05685.
  Acetone <=> Propan-2-ol. Acetone + NADPH + H+ <=> Propan-2-ol + NADP+ (R01550, EC 1.1.1.80). Catalysed by isopropanol dehydrogenase (NADP+): JO41_00510.
  Pyruvate => Acetyl-CoA. Acetyl-CoA + Formate <=> CoA + Pyruvate (R00212, EC 2.3.1.54). Catalysed by formate C-acetyltransferase: JO41_02640.
  Pyruvate => Acetyl-CoA. 2 Reduced ferredoxin + Acetyl-CoA + CO2 + 2 H+ <=> 2 Oxidized ferredoxin + Pyruvate + CoA (R01196, EC 1.2.7.1). Catalysed by pyruvate-ferredoxin/flavodoxin oxidoreductase: JO41_07920.
  Butanoyl-CoA => Crotonoyl-CoA. Butanoyl-CoA + FAD <=> FADH2 + Crotonoyl-CoA (R01175, EC 1.3.8.1). Catalysed by butyryl-CoA dehydrogenase: JO41_08815.
  Crotonoyl-CoA => Butanoyl-CoA. Butanoyl-CoA + NAD+ <=> Crotonoyl-CoA + NADH + H+ (R01171, EC 1.3.1.44). Catalysed by enoyl-[acyl-carrier protein] reductase / trans-2-enoyl-CoA reductase (NAD+): JO41_06730.
  Crotonoyl-CoA <=> (S)-3-Hydroxybutanoyl-CoA. (S)-3-Hydroxybutanoyl-CoA <=> Crotonoyl-CoA + H2O (R03026, EC 4.2.1.150). Catalysed by short-chain-enoyl-CoA hydratase: JO41_02440.
  (S)-3-Hydroxybutanoyl-CoA <=> Acetoacetyl-CoA. (S)-3-Hydroxybutanoyl-CoA + NADP+ <=> Acetoacetyl-CoA + NADPH + H+ (R01976, EC 1.1.1.157). Catalysed by 3-hydroxybutyryl-CoA dehydrogenase: JO41_02445.
  4-Hydroxybutanoic acid <=> Succinate semialdehyde. 4-Hydroxybutanoic acid + NAD+ <=> Succinate semialdehyde + NADH + H+ (R01644, EC 1.1.1.61). Catalysed by 4-hydroxybutyrate dehydrogenase: JO41_12040.
  Vinylacetyl-CoA <=> Crotonoyl-CoA (R03031, EC 5.3.3.3). Catalysed by 4-hydroxybutyryl-CoA dehydratase / vinylacetyl-CoA-Delta-isomerase: JO41_12025.
  2-Hydroxyglutarate <=> 2-Hydroxyglutaryl-CoA. Acetyl-CoA + 2-Hydroxyglutarate <=> Acetate + 2-Hydroxyglutaryl-CoA (R04000, EC 2.8.3.12). Catalysed by glutaconate CoA-transferase, subunit A: JO41_09885; glutaconate CoA-transferase, subunit B: JO41_09890.
  Glutaconyl-1-CoA => Crotonoyl-CoA. Glutaconyl-1-CoA <=> Crotonoyl-CoA + CO2 (R03028, EC 7.2.4.5). Catalysed by glutaconyl-CoA decarboxylase subunit alpha: JO41_09895; carboxybiotin decarboxylase: JO41_09880; glutaconyl-CoA/methylmalonyl-CoA decarboxylase subunit gamma: JO41_09875; glutaconyl-CoA/methylmalonyl-CoA decarboxylase subunit delta: JO41_09870.
  Butanal <=> 1-Butanol. Butanal + NADH + H+ <=> 1-Butanol + NAD+ (R03544, EC 1.1.1.-). Catalysed by butanol dehydrogenase: JO41_09305.
  Butanal <=> 1-Butanol. Butanal + NADPH + H+ <=> 1-Butanol + NADP+ (R03545, EC 1.1.1.-). Catalysed by butanol dehydrogenase: JO41_09305.
  4-Hydroxybutanoic acid <=> 4-Hydroxybutyryl-CoA. 4-Hydroxybutanoic acid + Acetyl-CoA <=> 4-Hydroxybutyryl-CoA + Acetate (R05336, EC 2.8.3.-). Catalysed by 4-hydroxybutyrate CoA-transferase: JO41_12000.
  4-Hydroxybutyryl-CoA <=> Crotonoyl-CoA. 4-Hydroxybutyryl-CoA <=> Crotonoyl-CoA + H2O (R10782, EC 4.2.1.120). Catalysed by 4-hydroxybutyryl-CoA dehydratase / vinylacetyl-CoA-Delta-isomerase: JO41_12025.

Name of this pathway: Butanoate metabolism - Treponema sp. OMZ 838
KEGG pathway trm00650
Class: Metabolism > Carbohydrate metabolism
